# D-Amino acid metabolism - Theobroma cacao (cacao)
KEGG pathway tcc00470
Organism: Theobroma cacao (cacao) (Eukaryotes > Plants > Eudicots > Mallow family)
The steps and any description are KEGG's general ones. This genome's genes are matched to them by orthology.
Class: Metabolism > Metabolism of other amino acids

Reactions
  L-Serine <=> D-Serine (R00589, EC 5.1.1.18). Catalysed by serine racemase: SR (18606504).
  D-Cysteine => Pyruvate. D-Cysteine + H2O <=> Hydrogen sulfide + Ammonia + Pyruvate (R01874, EC 4.4.1.15). Catalysed by D-cysteine desulfhydrase: D-CDES (18604491), 18609626.
  LL-2,6-Diaminoheptanedioate <=> meso-2,6-Diaminoheptanedioate (R02735, EC 5.1.1.7). Catalysed by diaminopimelate epimerase: 18597822.
  meso-2,6-Diaminoheptanedioate => L-Lysine. meso-2,6-Diaminoheptanedioate <=> L-Lysine + CO2 (R00451, EC 4.1.1.20). Catalysed by diaminopimelate decarboxylase: 18607741.

Compounds on the reference map, across all species
Pyruvate; L-Glutamate; 2-Oxoglutarate; Oxaloacetate; Glycine; L-Alanine; L-Lysine; L-Aspartate; L-Arginine; L-Glutamine; L-Serine; L-Methionine; L-Ornithine; L-Phenylalanine; Acetaldehyde; L-Cysteine; D-Alanine; Putrescine; L-Histidine; L-Proline; Phenylpyruvate; L-Threonine; D-Glutamate; D-Aspartate; 5-Aminopentanoate; 2,5-Dioxopentanoate; D-Ornithine; N-Acetyl-L-glutamate; LL-2,6-Diaminoheptanedioate; meso-2,6-Diaminoheptanedioate; UDP-N-acetylmuramoyl-L-alanyl-D-glutamate; D-Lysine; D-Serine; D-Proline; D-Arginine; D-Cysteine; D-Glutamine; D-Threonine; D-Methionine; D-Alanyl-D-alanine; 5-Amino-2-oxopentanoic acid; Hydroxyproline; 4-Methylthio-2-oxobutanoic acid; Bacitracin; Cadaverine; D-Lombricine; 5-Oxo-D-proline; D-Phenylalanine; N-Phospho-D-lombricine; 6-Amino-2-oxohexanoate; 2-Amino-4-oxopentanoic acid; cis-4-Hydroxy-D-proline; 1-Pyrroline-2-carboxylate; 5-Guanidino-2-oxopentanoate; 5-D-Glutamyl-D-glutamyl-peptide; (2R,4S)-2,4-Diaminopentanoate; O-D-Alanyl-poly(ribitol phosphate); 1-Pyrroline-4-hydroxy-2-carboxylate; D-Alanyl-alanyl-poly(glycerolphosphate); (2R,5S)-2,5-Diaminohexanoate; N-Acetyl-D-phenylalanine; 2-Amino-5-oxohexanoate; Linatine; 2-Oxo-4-hydroxy-5-aminovalerate; Pyrrole-2-carboxylate; D-Histidine; Staphylopine; (2S)-2-Amino-4-{[(1R)-1-carboxy-2-(1H-imidazol-4-yl)ethyl]amino}butanoate; N-Acetyl-D-glutamate

Related pathways
  Glycolysis / Gluconeogenesis; Citrate cycle (TCA cycle); Alanine, aspartate and glutamate metabolism; Glycine, serine and threonine metabolism; Cysteine and methionine metabolism; Lysine biosynthesis; Lysine degradation; Arginine and proline metabolism; Histidine metabolism; Phenylalanine metabolism; Pyruvate metabolism
